# Citrate cycle (TCA cycle) - Xanthomonas citri subsp. citri 306
KEGG pathway xac00020
Organism: Xanthomonas citri subsp. citri 306 (Prokaryotes > Bacteria > other Gammaproteobacteria > Xanthomonas)
Projected from a reference pathway through KEGG orthologs, so not all of it need apply to this organism.
Class: Metabolism > Carbohydrate metabolism

The citrate cycle (TCA cycle, Krebs cycle) is an important aerobic pathway for the final steps of the oxidation of carbohydrates and fatty acids. The cycle starts with acetyl-CoA, the activated form of acetate, derived from glycolysis and pyruvate oxidation for carbohydrates and from beta oxidation of fatty acids. The two-carbon acetyl group in acetyl-CoA is transferred to the four-carbon compound of oxaloacetate to form the six-carbon compound of citrate. In a series of reactions two carbons in citrate are oxidized to CO2 and the reaction pathway supplies NADH for use in the oxidative phosphorylation and other metabolic processes. The pathway also supplies important precursor metabolites including 2-oxoglutarate. At the end of the cycle the remaining four-carbon part is transformed back to oxaloacetate. According to the genome sequence data, many organisms seem to lack genes for the full cycle, but contain genes for specific segments.

Citrate cycle (TCA cycle, Krebs cycle) (module M00009, complete in this genome):
Step 1: Acetyl-CoA + Oxaloacetate <=> Citrate. Citrate + CoA <=> Acetyl-CoA + H2O + Oxaloacetate (R00351, EC 2.3.3.1). Catalysed by citrate synthase: gltA (XAC3388).
Step 2: Citrate <=> Isocitrate. Citrate <=> cis-Aconitate + H2O (R01325, EC 4.2.1.3). Catalysed by aconitate hydratase: rpfA (XAC1882); aconitate hydratase 2 / 2-methylisocitrate dehydratase: acnB (XAC1885). Then: Isocitrate <=> cis-Aconitate + H2O (R01900, EC 4.2.1.3). Catalysed by aconitate hydratase: rpfA; aconitate hydratase 2 / 2-methylisocitrate dehydratase: acnB. Alternatively: Citrate <=> Isocitrate (R01324, EC 4.2.1.3). Catalysed by aconitate hydratase: rpfA; aconitate hydratase 2 / 2-methylisocitrate dehydratase: acnB.
Step 3: Isocitrate => 2-Oxoglutarate. Isocitrate + NADP+ <=> Oxalosuccinate + NADPH + H+ (R01899, EC 1.1.1.42). Catalysed by isocitrate dehydrogenase: icd (XAC3835). Then: Oxalosuccinate <=> 2-Oxoglutarate + CO2 (R00268, EC 1.1.1.42). Catalysed by isocitrate dehydrogenase: icd. Alternatively: Isocitrate + NADP+ <=> 2-Oxoglutarate + CO2 + NADPH + H+ (R00267, EC 1.1.1.42). Catalysed by isocitrate dehydrogenase: icd. Alternatively: Isocitrate + NAD+ <=> 2-Oxoglutarate + CO2 + NADH + H+ (R00709, EC 1.1.1.41). Catalysed by isocitrate dehydrogenase (NAD+): icd (XAC1046).
Step 4: 2-Oxoglutarate + Enzyme N6-(lipoyl)lysine => [Dihydrolipoyllysine-residue succinyltransferase] S-succinyldihydrolipoyllysine. 2-Oxoglutarate + Thiamin diphosphate <=> 3-Carboxy-1-hydroxypropyl-ThPP + CO2 (R00621, EC 1.2.4.2). Catalysed by 2-oxoglutarate dehydrogenase E1 component: odhA (XAC1535). Then: 3-Carboxy-1-hydroxypropyl-ThPP + Enzyme N6-(lipoyl)lysine <=> [Dihydrolipoyllysine-residue succinyltransferase] S-succinyldihydrolipoyllysine + Thiamin diphosphate (R03316, EC 1.2.4.2). Catalysed by 2-oxoglutarate dehydrogenase E1 component: odhA. Alternatively: 2-Oxoglutarate + Enzyme N6-(lipoyl)lysine <=> [Dihydrolipoyllysine-residue succinyltransferase] S-succinyldihydrolipoyllysine + CO2 (R01700, EC 1.2.4.2). Catalysed by 2-oxoglutarate dehydrogenase E1 component: odhA.
Step 5: [Dihydrolipoyllysine-residue succinyltransferase] S-succinyldihydrolipoyllysine <=> Succinyl-CoA + Enzyme N6-(dihydrolipoyl)lysine. Succinyl-CoA + Enzyme N6-(dihydrolipoyl)lysine <=> CoA + [Dihydrolipoyllysine-residue succinyltransferase] S-succinyldihydrolipoyllysine (R02570, EC 2.3.1.61). Catalysed by 2-oxoglutarate dehydrogenase E2 component (dihydrolipoamide succinyltransferase): sucB (XAC1534).
Step 6: Enzyme N6-(dihydrolipoyl)lysine <=> Enzyme N6-(lipoyl)lysine. Enzyme N6-(dihydrolipoyl)lysine + NAD+ <=> Enzyme N6-(lipoyl)lysine + NADH + H+ (R07618, EC 1.8.1.4). Catalysed by dihydrolipoyl dehydrogenase: ldp (XAC1533), lpdA (XAC3659).
Step 7: Succinyl-CoA <=> Succinate. ATP + Succinate + CoA <=> ADP + Orthophosphate + Succinyl-CoA (R00405, EC 6.2.1.5). Catalysed by succinyl-CoA synthetase alpha subunit: sucD (XAC3235); succinyl-CoA synthetase beta subunit: sucC (XAC3236).
Step 8: Succinate <=> Fumarate. Quinone + Succinate <=> Hydroquinone + Fumarate (R02164, EC 1.3.5.1). Catalysed by succinate dehydrogenase flavoprotein subunit: sdhA (XAC2077); succinate dehydrogenase iron-sulfur subunit: sdhB (XAC2078); succinate dehydrogenase cytochrome b subunit: sdhC (XAC2075); succinate dehydrogenase membrane anchor subunit: sdhD (XAC2076).
Step 9: Fumarate <=> (S)-Malate. (S)-Malate <=> Fumarate + H2O (R01082, EC 4.2.1.2). Catalysed by fumarate hydratase, class I: fumB (XAC1460); fumarate hydratase, class II: fumC (XAC1542).
Step 10: (S)-Malate <=> Oxaloacetate. (S)-Malate + NAD+ <=> Oxaloacetate + NADH + H+ (R00342, EC 1.1.1.37). Catalysed by malate dehydrogenase: mdh (XAC1006).

Pyruvate oxidation, pyruvate => acetyl-CoA (module M00307, complete in this genome):
Step 1: Pyruvate + Thiamin diphosphate => 2-(alpha-Hydroxyethyl)thiamine diphosphate. Pyruvate + Thiamin diphosphate <=> 2-(alpha-Hydroxyethyl)thiamine diphosphate + CO2 (R00014, EC 1.2.4.1). Catalysed by pyruvate dehydrogenase E1 component: aceE (XAC0576).
Step 2: 2-(alpha-Hydroxyethyl)thiamine diphosphate + Enzyme N6-(lipoyl)lysine <=> [Dihydrolipoyllysine-residue acetyltransferase] S-acetyldihydrolipoyllysine + Thiamin diphosphate (R03270, EC 1.2.4.1). Catalysed by pyruvate dehydrogenase E1 component: aceE.
Step 3: [Dihydrolipoyllysine-residue acetyltransferase] S-acetyldihydrolipoyllysine <=> Acetyl-CoA + Enzyme N6-(dihydrolipoyl)lysine. Acetyl-CoA + Enzyme N6-(dihydrolipoyl)lysine <=> CoA + [Dihydrolipoyllysine-residue acetyltransferase] S-acetyldihydrolipoyllysine (R02569, EC 2.3.1.12). Catalysed by pyruvate dehydrogenase E2 component (dihydrolipoyllysine-residue acetyltransferase): phdB (XAC3661).
Alternative to steps 1-3: Pyruvate => Acetyl-CoA. Pyruvate + CoA + NAD+ <=> Acetyl-CoA + CO2 + NADH + H+ (R00209, EC 1.2.1.104). Catalysed by pyruvate dehydrogenase E1 component: aceE; dihydrolipoyl dehydrogenase: ldp, lpdA; pyruvate dehydrogenase E2 component (dihydrolipoyllysine-residue acetyltransferase): phdB.
Step 4: Enzyme N6-(dihydrolipoyl)lysine <=> Enzyme N6-(lipoyl)lysine. Reaction R07618 (ldp, lpdA), as in step 6 of module M00009.

Compounds on the reference map, across all species:
Pyruvate; Acetyl-CoA; 2-Oxoglutarate; Oxaloacetate; Succinate; Thiamin diphosphate; Phosphoenolpyruvate; Succinyl-CoA; Fumarate; (S)-Malate; Citrate; Isocitrate; cis-Aconitate; 2-(alpha-Hydroxyethyl)thiamine diphosphate; Oxalosuccinate; 3-Carboxy-1-hydroxypropyl-ThPP; Enzyme N6-(lipoyl)lysine; Enzyme N6-(dihydrolipoyl)lysine; [Dihydrolipoyllysine-residue succinyltransferase] S-succinyldihydrolipoyllysine; [Dihydrolipoyllysine-residue acetyltransferase] S-acetyldihydrolipoyllysine

Modules complete in this genome:
Citrate cycle, first carbon oxidation, oxaloacetate => 2-oxoglutarate (M00010)
Citrate cycle, second carbon oxidation, 2-oxoglutarate => oxaloacetate (M00011)
Citrate cycle (TCA cycle, Krebs cycle) (M00009)
Pyruvate oxidation, pyruvate => acetyl-CoA (M00307)
Methylcitrate cycle (M00982)

Related pathways:
Glycolysis / Gluconeogenesis; Ascorbate and aldarate metabolism; Fatty acid biosynthesis; Fatty acid degradation; Oxidative phosphorylation; Arginine biosynthesis; Alanine, aspartate and glutamate metabolism; Valine, leucine and isoleucine degradation; Tyrosine metabolism; D-Amino acid metabolism; Glyoxylate and dicarboxylate metabolism
